Organism: Lupinus albus
Source: MapMan bin assignment (PLAZA 5.0)

Scaffold component (5):
Lalb_Chr02g0159661, Lalb_Chr05g0220421, Lalb_Chr09g0329331, Lalb_Chr16g0385851, Lalb_Chr17g0340591

Substrate adaptor activities (44):
Lalb_Chr01g0001611, Lalb_Chr01g0018261, Lalb_Chr02g0142901, Lalb_Chr02g0145061, Lalb_Chr03g0024921, Lalb_Chr04g0261661, Lalb_Chr05g0213561, Lalb_Chr05g0213651, Lalb_Chr05g0225941, Lalb_Chr06g0163111, Lalb_Chr06g0165221, Lalb_Chr07g0183171, Lalb_Chr08g0231341, Lalb_Chr08g0241291, Lalb_Chr09g0323521, Lalb_Chr09g0323531, Lalb_Chr09g0323561, Lalb_Chr10g0105811, Lalb_Chr11g0066071, Lalb_Chr11g0066221, Lalb_Chr11g0069801, Lalb_Chr12g0202031, Lalb_Chr12g0209671, Lalb_Chr13g0291161, Lalb_Chr14g0364811,
Lalb_Chr15g0076121, Lalb_Chr15g0084531, Lalb_Chr15g0090351, Lalb_Chr16g0378821, Lalb_Chr16g0389161, Lalb_Chr16g0389231, Lalb_Chr17g0342201, Lalb_Chr17g0347431, Lalb_Chr18g0044271, Lalb_Chr18g0047321, Lalb_Chr18g0050111, Lalb_Chr18g0053041, Lalb_Chr18g0060461, Lalb_Chr20g0115321, Lalb_Chr20g0122871, Lalb_Chr21g0306581, Lalb_Chr21g0306761, Lalb_Chr21g0308111, Lalb_Chr24g0401991

MapMan bin: Protein homeostasis > ubiquitin-proteasome system > ubiquitin-fold protein conjugation > Cullin-based ubiquitylation complexes > CUL3-BTB E3 ubiquitin ligase complexes
Identifier: 19.2.2.8.2
Parent bin: Protein homeostasis > ubiquitin-proteasome system > ubiquitin-fold protein conjugation > Cullin-based ubiquitylation complexes
Child terms with annotated genes: Protein homeostasis > ubiquitin-proteasome system > ubiquitin-fold protein conjugation > Cullin-based ubiquitylation complexes > CUL3-BTB E3 ubiquitin ligase complexes > scaffold component CUL3 (5); Protein homeostasis > ubiquitin-proteasome system > ubiquitin-fold protein conjugation > Cullin-based ubiquitylation complexes > CUL3-BTB E3 ubiquitin ligase complexes > BTB/POZ substrate adaptor activities (44)
